7,8-dihydroneopterin triphosphate biosynthesis in Pyrrhoderma noxium

Class: Cofactor biosynthesis. Proteins placed by automatic annotation (unreviewed entries).

Other members. Genes: PNOK_0371900 (A0A286UNF5)
